phaeogem Fistulifera solaris: ubiquinol-7 biosynthesis (prokaryotic)
Organism: Fistulifera solaris
3 reactions and 6 genes.

- all-trans-heptaprenyl diphosphate + 4-Hydroxybenzoate => 4-hydroxy-3-heptaprenylbenzoate + diphosphate in the cytosol. 4-hydroxybenzoate polyprenyltransferase, encoded by FisN_7Hu027 and FisN_7Lh026 and FisN_7Hu028.
- S-adenosyl-L-methionine + 2-methoxy-6-all trans-heptaprenyl-1,4-benzoquinol => H+ + 6-methoxy-3-methyl-2-all-trans-heptaprenyl-1,4-benzoquinol + S-adenosyl-L-homocysteine in the cytosol. 2-heptaprenyl-6-methoxy-1,4-benzoquinone methyltransferase, encoded by FisN_21Lh211 and FisN_21Hh211.
- S-adenosyl-L-methionine + 3-demethylubiquinol-7 => H+ + ubiquinol-7 + S-adenosyl-L-homocysteine in the cytosol. 3-demethylubiquinone-7 3-O-methyltransferase, encoded by FisN_1Hu362.